FAD biosynthesis in Candidatus Accumulibacter aalborgensis

Class: Cofactor biosynthesis. Proteins placed by automatic annotation (unreviewed entries).

Sub-pathway: FAD from FMN
Step 1 of 1: FAD synthase (EC 2.7.7.2); riboflavin kinase (EC 2.7.1.26). Genes: ribF (ACCAA_310022, A0A1A8XQM2)
  FMN + ATP + H(+) = FAD + diphosphate [RHEA:17237]
  riboflavin + ATP = FMN + ADP + H(+) [RHEA:14357]
